MapMan bin: Nucleotide metabolism > purines > ribonucleotide (RN) anabolism > glycinamide RN transformylase
Species: Olea europaea
Database: MapMan bin assignment (PLAZA 5.0)
Identifier: 6.1.1.3
Parent bin: Nucleotide metabolism > purines > ribonucleotide (RN) anabolism

Genes assigned to this bin (1):
- Oeu044418.1
